DNA replication in Pseudidiomarina halophila

Class: Genetic information processing. Proteins placed by automatic annotation (unreviewed entries).

Member: ribonucleoside-diphosphate reductase (EC 1.17.4.1). Genes: CWI69_03880 (A0A432Y0T7)
  a 2'-deoxyribonucleoside 5'-diphosphate + [thioredoxin]-disulfide + H2O = a ribonucleoside 5'-diphosphate + [thioredoxin]-dithiol [RHEA:23252]
Other members. Genes: CWI69_03960 (A0A432Y0V1)
